Regulon: LOC107822613 targets (part 2 of 2)
Species: Nicotiana tabacum
Database: PlantRegMap

Genes with the motif in their promoter, continued:
LOC107802838, LOC107784884, LOC107762333, LOC107786588, LOC107786828, LOC107815728, LOC107786566, LOC107782079, LOC107826152, LOC107813160, LOC107797325, LOC107820374, LOC107808474, LOC107778604, LOC107762164, LOC107781324, LOC107817455, LOC107809456, LOC107831126, LOC107762043, LOC107819007, LOC107770167, LOC107775144, LOC107794155, LOC107795830,
LOC107824611, LOC107799891, LOC107795478, LOC107803009, LOC107760265, LOC107776885, LOC107808906, LOC107770481, LOC107798739, LOC107783581, LOC107770226, LOC107760848, LOC107798233, LOC107777975, LOC107803262, LOC107819461, LOC107790325, LOC107763655, LOC107798595, LOC107826916, LOC107773364, LOC107816211, LOC107815602, LOC107769325, LOC107807431,
LOC107811763, LOC107809479, LOC107770824, LOC107810650, LOC107798106, LOC107799211, LOC107816210, LOC107798834, LOC107832429, LOC107815808, LOC107829867, LOC107803403, LOC107761616, LOC107809785, LOC107814904, LOC107783578, LOC107787093, LOC107821816, LOC107780538, LOC107792425, LOC107771457, LOC107809980, LOC107764970, LOC107814358, LOC107807611,
LOC107770525, LOC107774404, LOC107819787, LOC107799940, LOC107830060, LOC107828701, LOC107810390, LOC107806166, LOC107816395, LOC107829967, LOC107821788, LOC107814501, LOC107816421, LOC107812282, LOC107792793, LOC107810147, LOC107812913, LOC107761253, LOC107777399, LOC107770614, LOC107805724, LOC107822315, LOC107816162, LOC107792832, LOC107804021,
LOC107765362, LOC107762876, LOC107769187, LOC107776063, LOC107825653, LOC107761847, LOC107803996, LOC107798979, LOC107796030, LOC107761553, LOC107804735, LOC107793767, LOC107809939, LOC107764344, LOC107773037, LOC107810205, LOC107768152, LOC107791551, LOC107780681, LOC107762289, LOC107800100, LOC107805451, LOC107820612, LOC107829773, LOC107792644,
LOC107788796, LOC107792815, LOC107810431, LOC107831014, LOC107798623, LOC107776671, LOC107811380, LOC107792723, LOC107788325, LOC107801684, LOC107831501, LOC107775376, LOC107827993, LOC107800256, LOC107827761, LOC107767338, LOC107808184, LOC107773980, LOC107798841, LOC107795224, LOC107762078, LOC107765152, LOC107804374, LOC107816184, LOC107783972,
LOC107794525, LOC107831296, LOC107768312, LOC107822016, LOC107822619, LOC107818364, LOC107806259, LOC107807800, LOC107826411, LOC107771912, TRNAV-CAC, LOC107782406, LOC107776228, LOC107829054, LOC107792435, LOC107794200, LOC107804215, LOC107778120, LOC107784310, LOC107797788, LOC107777472, LOC107805641, LOC107828778, LOC107830214, LOC107767774,
LOC107765084, LOC107786279, LOC107788501, LOC107793039, LOC107823176, LOC107785315, LOC107805241, LOC107776733, LOC107795337, LOC107781442, LOC107770455, LOC107827571, LOC107821593, LOC107775020, LOC107808063, LOC107765624, LOC107764401, LOC107765685, LOC107830679, LOC107808783, LOC107798295, LOC107825287, LOC107822038, LOC107767222, LOC107768035,
LOC107769998, LOC107796077, LOC107792820, LOC107776394, LOC107779902, LOC107817834, LOC107829964, LOC107809600, LOC107765706, LOC107790218, LOC107769772, LOC107783491, LOC107793216, LOC107769250, LOC107773731, LOC107792602, LOC107813459, LOC107820367, LOC107783393, LOC107783293, LOC107830186, LOC107830519, LOC107771071, LOC107761139, LOC107807443,
LOC107776326, LOC107811697, LOC107781813, LOC107764022, LOC107783335, LOC107785412, LOC107817197, LOC107762087, LOC107792666, LOC107782764, LOC107760922, LOC107794411, LOC107822257, LOC107815236, LOC107785657, LOC107811210, LOC107821765, LOC107823687, LOC107820721, LOC107786649, LOC107771898, LOC107809983, LOC107830058, LOC107765799, LOC107780912,
LOC107823204, LOC107769946, LOC107774890, LOC107799658, LOC107818359, LOC107821979, LOC107773334, LOC107824745, LOC107823258, LOC107770830, LOC107783851, LOC107804842, LOC107768810, LOC107822073, LOC107822550, LOC107791503, LOC107832542, LOC107793197, LOC107776159, LOC107775952, LOC107824251, LOC107815454, LOC107786229, LOC107780933, LOC107789700,
LOC107819335, LOC107819263, LOC107765126, LOC107795284, LOC107812218, LOC107768848, LOC107801503, LOC107828930, LOC107780308, LOC107816411, LOC107788114, LOC107802368, LOC107812496, LOC107813577, LOC107781882, LOC107778506, LOC107781908, LOC107780442, LOC107815669, LOC107809075, LOC107791457, LOC107772005, LOC107831668, LOC107763333, LOC107820330,
LOC107796753, LOC107772401, LOC107804733, LOC107799652, LOC107774115, LOC107818243, LOC107829414, LOC107771092, LOC107800058, LOC107830047, LOC107798607, LOC107767023, LOC107785112, LOC107776493, LOC107821388, LOC107831363, LOC107818653, TRNAD-GUC, LOC107819516, LOC107803486, LOC107779953, LOC107770117, LOC107763498, LOC107821187, LOC107799771,
LOC107759504, LOC107761609, LOC107780023, LOC107776475, LOC107762411, LOC107767958, LOC107801043, LOC107799888, LOC107786296, LOC107812906, LOC107807183, LOC107812347, LOC107805164, LOC107804576, LOC107830379, LOC107824682, LOC107758923, LOC107795030, LOC107793296, LOC107780842, LOC107783185, LOC107827354, LOC107829641, LOC107781280, LOC107804961,
LOC107766369, LOC107795882, LOC107780850, LOC107809282, LOC107811947, LOC107776503, LOC107805027, LOC107816201, LOC107794520, LOC107774794, LOC107803158, LOC107823513, LOC107828842, LOC107776107, LOC107814415, LOC107760521, LOC107791128, LOC107813997, LOC107798046, LOC107782709, LOC107826890, LOC107767788, LOC107775002, LOC107791510, LOC107821124,
LOC107810112, LOC107777421, LOC107794335, LOC107791173, LOC107814597, LOC107773607, LOC107801725, LOC107777951, LOC107815632, LOC107764502, LOC107762057, LOC107826653, LOC107787359, LOC107812063, LOC107793764, LOC107765476, LOC107816285, LOC107812068, LOC107800669, LOC107830303, LOC107782039, LOC107789756, LOC107830681, LOC107759707, LOC107768710,
LOC107762987, LOC107794739, LOC107822329, LOC107824578, LOC107779864, LOC107782020, LOC107763187, LOC107819526, LOC107784668, LOC107763921, LOC107797919, LOC107830221, LOC107828883, LOC107824613, LOC107778883, LOC107762044, LOC107808040, LOC107800497, LOC107790074, LOC107764097, TRNAG-UCC, LOC107794413, LOC107832535, LOC107785224, LOC107799378,
LOC107804837, LOC107812686, LOC107807539, LOC107760980, LOC107762854, LOC107809155, LOC107790038, LOC107822267, LOC107830190, LOC107779907, LOC107760666, LOC107832261, LOC107797302, LOC107787011, LOC107775861, LOC107792113, LOC107802645, LOC107818685, LOC107764365, LOC107809942, LOC107801918, LOC107767264, LOC107832091, LOC107789894, LOC107793171,
LOC107759143, LOC107767401, LOC107792596, LOC107828017, LOC107804015, LOC107788594, LOC107795620, LOC107825293, LOC107825006, LOC107767887, LOC107810749, LOC107796543, LOC107819908, LOC107780767, LOC107775678, LOC107771355, LOC107759260, LOC107785869, LOC107774840, LOC107809966, LOC107820199, LOC107766567, LOC107762412, LOC107779271, LOC107794513,
LOC107766439, LOC107825563, LOC107807165, LOC107829709, LOC107803444, LOC107785117, LOC107791489, LOC107829217, LOC107790612, LOC107786245, LOC107818335, LOC107804635, LOC107761156, TRNAF-GAA, LOC107784676, LOC107775293, LOC107792889, LOC107768404, LOC107797001, LOC107787033, LOC107823833, LOC107768059, LOC107767998, LOC107788559, LOC107773234,
LOC107824397, LOC107775567, LOC107801057, LOC107770378, LOC107826584, LOC107780058, LOC107812112, LOC107794685, LOC107816382, LOC107767375, LOC107803837, LOC107773912, LOC107822942, LOC107811722, LOC107800724, LOC107759277, LOC107776764, LOC107826685, LOC107793892, LOC107803574, LOC107768774, LOC107793253, LOC107766566, LOC107781744, LOC107771065,
LOC107810979, LOC107811807, LOC107818354, LOC107777231, LOC107787531, LOC107818061, LOC107810538, LOC107763997, TRNAE-CUC, LOC107827249, LOC107759482, LOC107785218, LOC107782238, LOC107785347, LOC107785589, LOC107791377, LOC107761569, LOC107804864, LOC107775950, LOC107793232, LOC107794615, LOC107787133, LOC107804349, LOC107788139, LOC107763799,
LOC107761601, LOC107797022, LOC107774389, LOC107823360, LOC107829400, LOC107765696, LOC107807073, LOC107785583, LOC107768215, LOC107808117, LOC107823775, LOC107766165, LOC107776681, LOC107797224, LOC107796970, LOC107813492, LOC107790727, LOC107830844, LOC107786634, LOC107791712, LOC107780371, LOC107775850, LOC107822024, LOC107821266, LOC107763559,
LOC107764075, LOC107763690, LOC107795681, LOC107782755, LOC107792166, LOC107765023, LOC107828576, LOC107813750, LOC107810816, LOC107775222, LOC107790937, LOC107788803, LOC107804302, LOC107784332, LOC107824666, LOC107769999, LOC107762803, LOC107827351, LOC107772238, LOC107809053, LOC107825504, LOC107824536, LOC107761354, LOC107782612, LOC107766628,
LOC107793200, LOC107789324, LOC107767159, LOC107785642, LOC107820260, LOC107774086, LOC107766402, LOC107778348, LOC107826998, LOC107789149, LOC107822501, LOC107789457, LOC107783808, LOC107822060, LOC107817429, LOC107792298, LOC107798734, LOC107824202, LOC107801746, LOC107812902, LOC107769687, LOC107767905, LOC107772145, LOC107776300, LOC107767422,
LOC107815237, LOC107784002, LOC107767075, LOC107778150, LOC107831831, LOC107819710, LOC107794083, LOC107790360, LOC107830995, LOC107791987, LOC107765337, LOC107759522, LOC107780509, LOC107759683, LOC107821404, LOC107812766, LOC107827097, LOC107806142, LOC107791770, LOC107820762, LOC107802459, LOC107763957, LOC107795801, LOC107783543, LOC107777821,
LOC107768182, LOC107822742, LOC107792307, LOC107781689, LOC107802705, LOC107832615, LOC107807379, LOC107800334, LOC107824178, LOC107797281, LOC107779935, LOC107815293, LOC107788004, LOC107788965, LOC107798302, LOC107759307, LOC107772214, LOC107768946, LOC107808705, LOC107832751, LOC107790579, LOC107766206, TRNAQ-CUG, LOC107802757, LOC107799294,
LOC107764314, LOC107803655, LOC107799070, LOC107788585, LOC107786769, LOC107786325, LOC107831780, LOC107831766, LOC107810721, LOC107783469, LOC107815013, LOC107829226, LOC107831635, LOC107823280, LOC107803489, LOC107827573, LOC107784723, LOC107772911, LOC107827484, LOC107826165, LOC107817113, LOC107802518, LOC107775921, LOC107827569, LOC107778087,
LOC107783486, LOC107805214, LOC107797237, LOC107813779, LOC107819889, LOC107762016, LOC107772051, LOC107777425, LOC107811676, LOC107816978, LOC107826663, LOC107785639, LOC107769011, LOC107820359, LOC107779884, LOC107811802, LOC107772858, LOC107779919, LOC107773945, LOC107787921, LOC107783371, LOC107801144, LOC107789992, LOC107808682, LOC107831844,
LOC107819045, LOC107825921, LOC107780889, LOC107794655, LOC107825536, LOC107760866, LOC107819020, LOC107795590, LOC107773388, LOC107768078, LOC107813014, LOC107782653, LOC107792434, LOC107776447, LOC107815217, LOC107817848, LOC107827267, LOC107807305, LOC107794608, LOC107770765, LOC107771378, LOC107801639, LOC107821406, LOC107773854, LOC107767518,
LOC107762272, LOC107791684, LOC107761966, LOC107759241, LOC107785303, LOC107831551, LOC107816148, LOC107813141, LOC107799609, LOC107765939, LOC107814469, orf102, LOC107763703, LOC107826919, LOC107805402, LOC107800737, LOC107830817, LOC107814579, LOC107793188, LOC107830393, LOC107774341, LOC107770913, LOC107783529, LOC107783477, LOC107826698,
LOC107774361, LOC107828305, LOC107820647, LOC107764358, LOC107831560, LOC107827386, LOC107788710, LOC107821026, LOC107763049, LOC107794842, LOC107762471, LOC107767197, LOC107807214, LOC107767964, LOC107784440, LOC107769956, LOC107781322, LOC107820284, LOC107832198, LOC107793153, LOC107832095, LOC107809526, LOC107771723, LOC107782848, LOC107809404,
LOC107818455, LOC107759599, LOC107816356, LOC107795869, LOC107819021, LOC107785411, LOC107759245, LOC107774293, LOC107804563, LOC107784687, LOC107782171, LOC107824853, LOC107768337, LOC107825712, LOC107803894, LOC107798453, LOC107819672, LOC107774046, LOC107762875, LOC107823717, LOC107832815, LOC107816678, LOC107778562, LOC107822685, LOC107823269,
LOC107813194, LOC107807666, LOC107765795, LOC107760377, LOC107830146, LOC107832634, LOC107803096, LOC107779538, LOC107761390, LOC107792059, LOC107810984, LOC107789922, LOC107807872, LOC107784665, LOC107812899, LOC107831847, LOC107772248, LOC107819591, LOC107795627, LOC107799967, LOC107780355, LOC107812717, LOC107776640, LOC107787456, LOC107794377,
LOC107762128, LOC107823032, LOC107808680, LOC107827672, LOC107768778, LOC107807914, LOC107820438, LOC107782228, LOC107767064, LOC107819290, LOC107813931, LOC107818975, LOC107808398, LOC107827552, LOC107804882, LOC107772193, LOC107786457, LOC107780682, LOC107794036, LOC107777478, LOC107820691, LOC107807662, LOC107762335, LOC107811984, LOC107822039,
LOC107784154, LOC107828289, LOC107782385, LOC107809726, LOC107790872, LOC107830771, LOC107815232, LOC107827374, LOC107768511, LOC107822905, LOC107819377, LOC107767526, LOC107786867, LOC107814326, LOC107782776, LOC107785125, LOC107776983, LOC107776075, LOC107828421, LOC107789371, LOC107822013, LOC107823796, LOC107814034, LOC107789047, LOC107770182,
LOC107827399, LOC107810346, LOC107779027, LOC107832438, LOC107804485, LOC107812671, LOC107803466, LOC107818052, LOC107765296, LOC107790702, LOC107819927, LOC107797989, LOC107822195, LOC107781688, LOC107790802, LOC107767316, LOC107785463, LOC107769682, LOC107826656, LOC107772727, LOC107813856, LOC107831561, LOC107770203, LOC107781573, LOC107793146,
LOC107778733, LOC107808877, LOC107792831, LOC107790296, LOC107786943, LOC107798583, LOC107776386, LOC107819619, LOC107819874, LOC107832059, LOC107768804, LOC107797912, LOC107814646, LOC107808673, LOC107822848, LOC107793794, LOC107820432, LOC107783040, LOC107818009, LOC107827064, LOC107832275, LOC107811879, LOC107784988, LOC107815480, LOC107769920,
LOC107787556, LOC107793983, LOC107763011, LOC107776908, LOC107776624, LOC107782195, LOC107787957, LOC107797500, LOC107826511, LOC107766506, LOC107779146, LOC107812020, LOC107786988, LOC107769977, LOC107795285, LOC107769747, LOC107786812, LOC107781080, LOC107823677, LOC107817083, LOC107828640, LOC107777103, LOC107814191, LOC107809310, LOC107823416,
LOC107761511, LOC107792172, LOC107832781, LOC107774801, LOC107806236, LOC107821102, LOC107794929, LOC107786163, LOC107761721, LOC107771270, LOC107791658, LOC107819129, LOC107777187, LOC107802116, LOC107806016, LOC107817485, LOC107766006, LOC107821774, LOC107773262, LOC107786584, LOC107794264, LOC107822765, LOC107814989, LOC107820487, LOC107762701,
LOC107805197, LOC107778116, LOC107816688, LOC107763597, LOC107801306, LOC107789300, LOC107759517, LOC107797890, LOC107766939, LOC107828210, LOC107794642, LOC107793350, LOC107822098, LOC107777171, LOC107801313, LOC107765399, LOC107779026, LOC107823076, LOC107805093, LOC107811994, LOC107782140, LOC107760441, LOC107821365, LOC107778264, LOC107770057,
LOC107815518, LOC107786029, LOC107782681, LOC107822572, LOC107760316, LOC107810430, LOC107768482, LOC107761044, LOC107801920, LOC107821698, LOC107760214, LOC107809295, LOC107830735, LOC107804724, LOC107764510, LOC107811432, LOC107781296, LOC107831305, LOC107769833, LOC107813362, LOC107810039, LOC107771910, LOC107771188, LOC107772652, LOC107812177,
LOC107794190, LOC107779543, LOC107806594, LOC107765202, LOC107760084, LOC107794541, LOC107816302, LOC107788336, LOC107806911, LOC107793181, LOC107762149, LOC107807107, LOC107805810, LOC107819885, LOC107782463, LOC107787412, LOC107800468, LOC107782283, LOC107810024, LOC107822035, LOC107811989, LOC107829458, LOC107807110, LOC107780234, LOC107798825,
LOC107771158, LOC107791144, LOC107819276, LOC107763623, LOC107772126, LOC107766082, LOC107804300, LOC107817939, LOC107779975, LOC107815638, LOC107788520, LOC107791309, LOC107814542, LOC107819279, LOC107761514, LOC107760428, LOC107780089, LOC107782348, LOC107759334, LOC107790968, LOC107799557, LOC107771760, LOC107825065, LOC107791186, LOC107803422,
LOC107759185, LOC107773909, LOC107794511, LOC107789717, LOC107812033, LOC107794618, LOC107830633, LOC107802182, LOC107809973, LOC107816647, LOC107772926, LOC107804828, LOC107822396, LOC107766172, LOC107764889, LOC107829234, LOC107793780, LOC107787913, LOC107788072, LOC107771135, LOC107769845, LOC107763347, LOC107808865, LOC107769442, LOC107791852,
LOC107784404, LOC107788629, LOC107830148, LOC107762863, LOC107830961, LOC107797994, LOC107799996, LOC107788660, LOC107801240, LOC107762048, LOC107825838, LOC107807292, LOC107825074, LOC107817507, LOC107787390, LOC107777668, LOC107800736, LOC107799166, LOC107826845, LOC107761899, LOC107789805, LOC107829699, LOC107784941, LOC107809300, LOC107814242,
LOC107779621, LOC107827456, LOC107790862, LOC107829009, LOC107765408, LOC107832489, LOC107776851, LOC107813241, LOC107819059, LOC107815657, LOC107769628, LOC107799503, LOC107811566, LOC107798998, LOC107821242, LOC107804745, LOC107806333, LOC107796271, LOC107789430, LOC107812634, LOC107763527, LOC107800081, LOC107824684, LOC107825693, LOC107773762,
LOC107775581, LOC107817481, LOC107818015, LOC107802674, LOC107765677, LOC107804652, LOC107823054, LOC107759359, LOC107785177, LOC107797466, LOC107766947, LOC107821451, LOC107764367, LOC107779368, LOC107829499, LOC107819481, LOC107772967, LOC107794277, LOC107814743, LOC107830540, LOC107776537, LOC107832836, LOC107818619, LOC107803812, LOC107783843,
LOC107803378, LOC107778171, LOC107773204, LOC107830689, LOC107814756, LOC107761782, LOC107765299, LOC107827819, LOC107800471, LOC107782117, LOC107787371, LOC107769890, LOC107792814, LOC107812483, LOC107784809, LOC107828207, LOC107770405, LOC107825298, LOC107811700, LOC107805970, LOC107764315, LOC107809985, LOC107783790, LOC107779131, LOC107783539,
LOC107828438, LOC107826283, LOC107794500, LOC107802864
